Pathway: Lysine biosynthesis - Polymorphum gilvum
KEGG pathway pgv00300
Organism: Polymorphum gilvum (Prokaryotes > Bacteria > Alphaproteobacteria > Polymorphum)
Projected from a reference pathway through KEGG orthologs, so not all of it need apply to this organism.
Class: Metabolism > Amino acid metabolism

Lysine biosynthesis, succinyl-DAP pathway, aspartate => lysine (module M00016, complete in this genome):
1) L-Aspartate => 4-Phospho-L-aspartate. ATP + L-Aspartate <=> ADP + 4-Phospho-L-aspartate (R00480, EC 2.7.2.4). Catalysed by aspartate kinase: SL003B_0473.
2) 4-Phospho-L-aspartate => L-Aspartate 4-semialdehyde. L-Aspartate 4-semialdehyde + Orthophosphate + NADP+ <=> 4-Phospho-L-aspartate + NADPH + H+ (R02291, EC 1.2.1.11). Catalysed by aspartate-semialdehyde dehydrogenase: asd (SL003B_0363).
3) L-Aspartate 4-semialdehyde => (2S,4S)-4-Hydroxy-2,3,4,5-tetrahydrodipicolinate. L-Aspartate 4-semialdehyde + Pyruvate <=> (2S,4S)-4-Hydroxy-2,3,4,5-tetrahydrodipicolinate + H2O (R10147, EC 4.3.3.7). Catalysed by 4-hydroxy-tetrahydrodipicolinate synthase: SL003B_1864, SL003B_1888, SL003B_2342, dapA (SL003B_3157).
4) (2S,4S)-4-Hydroxy-2,3,4,5-tetrahydrodipicolinate => 2,3,4,5-Tetrahydrodipicolinate. 2,3,4,5-Tetrahydrodipicolinate + NAD+ + H2O <=> (2S,4S)-4-Hydroxy-2,3,4,5-tetrahydrodipicolinate + NADH + H+ (R04198, EC 1.17.1.8). Catalysed by 4-hydroxy-tetrahydrodipicolinate reductase: dapB (SL003B_3156), SL003B_4297. Alternatively: 2,3,4,5-Tetrahydrodipicolinate + NADP+ + H2O <=> (2S,4S)-4-Hydroxy-2,3,4,5-tetrahydrodipicolinate + NADPH + H+ (R04199, EC 1.17.1.8). Catalysed by 4-hydroxy-tetrahydrodipicolinate reductase: dapB, SL003B_4297.
5) 2,3,4,5-Tetrahydrodipicolinate => N-Succinyl-2-L-amino-6-oxoheptanedioate. Succinyl-CoA + 2,3,4,5-Tetrahydrodipicolinate + H2O <=> CoA + N-Succinyl-2-L-amino-6-oxoheptanedioate (R04365, EC 2.3.1.117). Catalysed by 2,3,4,5-tetrahydropyridine-2,6-dicarboxylate N-succinyltransferase: dapD (SL003B_3644).
6) N-Succinyl-2-L-amino-6-oxoheptanedioate <=> N-Succinyl-LL-2,6-diaminoheptanedioate. N-Succinyl-LL-2,6-diaminoheptanedioate + 2-Oxoglutarate <=> N-Succinyl-2-L-amino-6-oxoheptanedioate + L-Glutamate (R04475, EC 2.6.1.17). Catalysed by acetylornithine/N-succinyldiaminopimelate aminotransferase: argD (SL003B_3273); N-succinyldiaminopimelate aminotransferase: SL003B_2995.
7) N-Succinyl-LL-2,6-diaminoheptanedioate => LL-2,6-Diaminoheptanedioate. N-Succinyl-LL-2,6-diaminoheptanedioate + H2O <=> Succinate + LL-2,6-Diaminoheptanedioate (R02734, EC 3.5.1.18). Catalysed by succinyl-diaminopimelate desuccinylase: SL003B_2881, dapE (SL003B_3646).
8) LL-2,6-Diaminoheptanedioate <=> meso-2,6-Diaminoheptanedioate (R02735, EC 5.1.1.7). Catalysed by diaminopimelate epimerase: SL003B_0158.
9) meso-2,6-Diaminoheptanedioate => L-Lysine. meso-2,6-Diaminoheptanedioate <=> L-Lysine + CO2 (R00451, EC 4.1.1.20). Catalysed by diaminopimelate decarboxylase: SL003B_0125.

Further reactions:
* meso-2,6-Diaminoheptanedioate => UDP-N-acetylmuramoyl-L-alanyl-gamma-D-glutamyl-meso-2,6-diaminopimelate. ATP + UDP-N-acetylmuramoyl-L-alanyl-D-glutamate + meso-2,6-Diaminoheptanedioate <=> ADP + Orthophosphate + UDP-N-acetylmuramoyl-L-alanyl-gamma-D-glutamyl-meso-2,6-diaminopimelate (R02788, EC 6.3.2.13). Catalysed by UDP-N-acetylmuramoyl-L-alanyl-D-glutamate--2,6-diaminopimelate ligase: murE (SL003B_1342).
* UDP-N-acetylmuramoyl-L-alanyl-gamma-D-glutamyl-meso-2,6-diaminopimelate => UDP-N-acetylmuramoyl-L-alanyl-D-glutamyl-6-carboxy-L-lysyl-D-alanyl-D-alanine. ATP + UDP-N-acetylmuramoyl-L-alanyl-gamma-D-glutamyl-meso-2,6-diaminopimelate + D-Alanyl-D-alanine <=> ADP + Orthophosphate + UDP-N-acetylmuramoyl-L-alanyl-D-glutamyl-6-carboxy-L-lysyl-D-alanyl-D-alanine (R04617, EC 6.3.2.10). Catalysed by UDP-N-acetylmuramoyl-tripeptide--D-alanyl-D-alanine ligase: SL003B_1343.
* L-Homoserine <=> L-Aspartate 4-semialdehyde. L-Homoserine + NAD+ <=> L-Aspartate 4-semialdehyde + NADH + H+ (R01773, EC 1.1.1.3). Catalysed by homoserine dehydrogenase: SL003B_2659.
* L-Homoserine <=> L-Aspartate 4-semialdehyde. L-Homoserine + NADP+ <=> L-Aspartate 4-semialdehyde + NADPH + H+ (R01775, EC 1.1.1.3). Catalysed by homoserine dehydrogenase: SL003B_2659.

Compounds on the reference map, across all species:
Acetyl-CoA; 2-Oxoglutarate; L-Lysine; L-Aspartate; L-Homoserine; 2-Oxoadipate; L-Aspartate 4-semialdehyde; N6-(L-1,3-Dicarboxypropyl)-L-lysine; LL-2,6-Diaminoheptanedioate; meso-2,6-Diaminoheptanedioate; L-2-Aminoadipate; (R)-2-Hydroxybutane-1,2,4-tricarboxylate; 4-Phospho-L-aspartate; L-2-Amino-6-oxoheptanedioate; 2,3,4,5-Tetrahydrodipicolinate; (Z)-But-1-ene-1,2,4-tricarboxylate; L-2-Aminoadipate 6-semialdehyde; N6-Acetyl-LL-2,6-diaminoheptanedioate; N-Succinyl-LL-2,6-diaminoheptanedioate; N-Succinyl-2-L-amino-6-oxoheptanedioate; UDP-N-acetylmuramoyl-L-alanyl-gamma-D-glutamyl-meso-2,6-diaminopimelate; UDP-N-acetylmuramoyl-L-alanyl-D-glutamyl-6-carboxy-L-lysyl-D-alanyl-D-alanine; alpha-Aminoadipoyl-S-acyl enzyme; N-Acetyl-L-2-amino-6-oxopimelate; L-2-Aminoadipate adenylate; Homoisocitrate; L-Pyrrolysine; LysW-gamma-L-alpha-aminoadipate; LysW-gamma-L-alpha-aminoadipyl 6-phosphate; LysW-gamma-L-alpha-aminoadipate 6-semialdehyde; LysW-gamma-L-lysine; (2S,4S)-4-Hydroxy-2,3,4,5-tetrahydrodipicolinate; (2R,3R)-3-Methylornithine; (2R,3R)-3-Methylornithinyl-N6-lysine; (2R,3R)-3-Methylglutamyl-5-semialdehyde-N6-lysine

Modules complete in this genome:
* Lysine biosynthesis, succinyl-DAP pathway, aspartate => lysine (M00016)

Related pathways:
* Glycolysis / Gluconeogenesis; Citrate cycle (TCA cycle); Alanine, aspartate and glutamate metabolism; Glycine, serine and threonine metabolism; Lysine degradation; Peptidoglycan biosynthesis; Pyruvate metabolism
